# OBART09G04870 targets (part 1 of 7)

Organism: Oryza barthii
Source: PlantRegMap
Method: promoter scan with the factor's binding motif, no further support

Genes with the motif in their promoter (13707):
OBART03G08230, OBART04G18680, OBART11G05900, OBART10G15240, OBART02G33840, OBART06G27140, OBART08G00890, OBART09G06120, OBART01G18370, OBART01G13740, OBART10G07230, OBART01G10300, OBART04G25150, OBART05G10000, OBART03G31840, OBART06G04290, OBART02G37190, OBART01G31900, OBART07G25030, OBART01G08000, OBART11G06970, OBART02G15930, OBART03G34640, OBART09G19340, OBART03G24600,
OBART05G21210, OBART11G16370, OBART03G19050, OBART09G06220, OBART04G20560, OBART02G11980, EPlOBAG00000000206, OBART02G03740, OBART04G13420, OBART11G18760, OBART09G11220, OBART12G12310, EPlOBAG00000000173, OBART01G44280, OBART10G06500, OBART08G04570, OBART02G24400, OBART09G14580, OBART05G24210, OBART05G22810, OBART08G09010, OBART06G05230, OBART05G00250, OBART09G19300, OBART03G14330,
OBART12G18050, OBART06G16640, OBART06G27480, OBART01G07110, OBART09G15250, OBART03G09920, OBART05G03350, OBART09G14850, OBART11G07820, OBART02G14840, OBART04G18950, OBART02G36390, OBART04G26650, OBART03G36660, OBART02G20900, OBART01G36820, OBART05G01530, OBART07G23930, OBART05G06040, OBART01G18540, OBART04G24240, OBART02G06600, OBART05G00990, OBART04G14790, OBART09G00740,
OBART03G32100, OBART08G14920, OBART01G36410, OBART01G06690, OBART04G20830, OBART07G23300, OBART08G03040, OBART03G39900, OBART06G10370, OBART09G02010, OBART03G23330, OBART06G26540, OBART09G17810, OBART09G07110, OBART12G01680, OBART02G28570, OBART03G17010, OBART06G04630, OBART04G17200, OBART06G04680, OBART05G13410, OBART11G01260, OBART06G20210, OBART03G27500, OBART08G03110,
OBART02G30480, OBART03G35280, OBART10G09670, OBART07G09070, OBART07G06580, OBART07G02130, OBART02G31460, OBART03G05280, OBART07G20490, OBART09G14000, OBART06G11480, OBART09G12630, OBART06G27300, OBART03G14490, OBART02G25090, OBART04G24700, OBART09G12650, OBART03G21630, OBART11G10580, OBART10G13830, OBART05G06440, OBART08G09820, OBART05G22010, OBART05G20250, OBART02G20760,
OBART01G41270, OBART03G13280, OBART04G07200, OBART01G30660, OBART02G12260, OBART05G01070, OBART01G42550, OBART10G15620, OBART02G29210, OBART11G12290, OBART07G04570, OBART07G06250, OBART09G15810, OBART05G02800, OBART04G14480, OBART01G06600, OBART11G14750, OBART05G27870, OBART11G00490, OBART09G07150, OBART05G08380, OBART08G13590, OBART01G37510, OBART03G34710, OBART09G15260,
OBART05G08910, OBART02G32050, OBART03G01470, OBART11G23110, OBART08G22780, OBART01G10570, OBART10G00970, OBART09G18020, OBART01G24740, OBART04G29370, OBART01G12450, OBART03G14700, OBART02G10980, OBART01G12300, OBART08G20660, OBART12G00320, OBART06G22500, OBART04G16160, OBART02G37900, OBART08G15290, OBART10G09950, OBART07G24790, OBART01G03750, OBART06G23270, OBART09G09380,
OBART03G24570, OBART06G20340, EPlOBAG00000000243, OBART12G05740, OBART12G04930, OBART08G15180, OBART07G22540, OBART03G25160, OBART01G17660, OBART10G11220, OBART10G18330, OBART10G15450, OBART04G06820, OBART03G31980, OBART07G14200, OBART05G27080, OBART04G03850, OBART06G18900, OBART01G10150, OBART02G06050, OBART08G04060, OBART12G02150, OBART03G11200, OBART07G20190, OBART05G24780,
OBART07G10140, OBART02G09600, OBART06G10970, OBART07G06000, OBART05G20960, OBART11G20990, OBART02G11300, OBART02G30600, OBART05G25380, OBART10G09730, OBART01G11130, OBART03G07440, OBART01G22790, OBART10G19740, OBART06G10860, OBART06G12670, OBART09G09590, OBART01G20230, OBART04G28560, OBART02G34340, OBART03G07350, OBART03G12340, OBART02G32180, OBART09G09490, OBART12G13660,
OBART10G15920, OBART05G00590, OBART03G15800, OBART04G16250, OBART06G03320, OBART01G30050, OBART07G16210, OBART11G08400, OBART03G19980, OBART12G10820, OBART02G24490, OBART12G04680, OBART06G18530, OBART02G20750, OBART03G32890, OBART01G07770, OBART12G11770, OBART12G15930, OBART02G31670, OBART07G24820, OBART10G12490, OBART11G08220, OBART02G18890, OBART03G10670, OBART05G01690,
OBART03G10890, OBART04G26580, OBART06G00850, OBART04G08200, OBART03G36490, OBART01G18310, OBART09G04990, OBART01G18960, OBART12G20030, OBART07G07690, OBART09G05390, OBART08G23500, OBART03G17110, OBART01G20090, OBART06G04130, OBART10G03780, OBART04G05630, OBART06G15510, OBART11G02870, OBART06G06130, OBART01G31030, OBART09G07260, OBART02G37590, OBART02G30900, OBART03G04880,
OBART01G20520, OBART12G02130, OBART03G20800, OBART05G05150, OBART10G12840, OBART06G17560, OBART02G03550, OBART05G24110, OBART03G16720, OBART10G14420, OBART05G10950, OBART11G05370, OBART10G00230, OBART05G16340, OBART06G11840, OBART06G26460, OBART08G08390, OBART06G27780, OBART07G22840, OBART02G33760, OBART09G19090, OBART01G24530, OBART09G09040, OBART09G18610, OBART06G00900,
OBART10G04360, OBART07G21750, OBART11G09040, OBART12G03370, OBART05G03210, OBART05G26210, OBART03G41230, OBART11G04690, OBART12G03060, OBART06G23310, OBART03G36250, OBART07G18920, OBART12G07110, OBART06G24560, OBART09G02340, OBART02G08000, OBART01G29410, OBART12G19320, OBART02G01970, OBART02G17770, OBART09G17210, OBART03G03700, OBART10G09740, OBART09G09130, OBART01G20570,
OBART09G08290, OBART10G11530, OBART02G29850, OBART09G11190, OBART05G19970, OBART03G34580, OBART02G01470, OBART04G00770, OBART02G00890, OBART04G12200, OBART08G15100, OBART09G00750, OBART02G06230, OBART06G28330, OBART05G14210, OBART02G24500, OBART03G28570, OBART06G09710, OBART10G12320, OBART08G14530, OBART07G23880, OBART11G16590, OBART12G09780, OBART07G13680, OBART03G07420,
OBART11G16480, OBART05G07850, OBART10G05340, OBART07G24300, OBART09G18770, OBART03G01020, OBART11G05920, OBART04G20660, OBART02G27600, OBART04G02200, OBART01G29950, OBART11G02210, OBART11G00120, OBART06G15870, OBART01G13280, OBART11G03850, OBART03G34300, OBART05G09560, OBART06G20670, OBART09G11960, OBART06G20450, OBART06G27020, OBART11G20570, OBART07G05460, OBART03G33680,
OBART10G16110, OBART05G02220, OBART09G19880, OBART05G21410, OBART11G15860, EPlOBAG00000001045, OBART06G11140, OBART10G12970, OBART09G16180, OBART05G05690, OBART02G07620, OBART07G11970, OBART05G00900, OBART04G04610, OBART07G14740, OBART03G33500, OBART11G21280, OBART07G18940, OBART09G17790, OBART11G16090, OBART03G13690, OBART08G12280, OBART02G16590, OBART01G24100, OBART11G16820,
OBART03G15820, OBART06G08720, OBART02G28220, OBART09G07050, OBART02G03830, OBART04G26490, OBART07G22990, OBART02G20080, OBART09G18890, OBART12G18610, OBART09G01040, OBART02G11180, OBART11G09090, OBART02G05770, OBART12G15260, OBART03G40180, OBART03G10690, OBART03G15200, OBART12G06920, OBART07G22980, OBART11G18110, OBART03G25050, OBART02G15100, OBART05G15070, OBART02G17610,
OBART04G12680, OBART07G06670, OBART06G27160, OBART05G00950, OBART01G42480, OBART03G11220, OBART01G42430, OBART04G12240, OBART10G02240, OBART06G15790, OBART03G18910, OBART01G04810, OBART01G27970, OBART03G08920, OBART02G01300, OBART11G02570, OBART03G38400, OBART01G22310, OBART02G25710, OBART01G36940, OBART05G22440, EPlOBAG00000002235, OBART11G08110, OBART01G19480, OBART02G00900,
OBART01G26840, OBART06G15720, OBART05G04360, OBART05G03710, OBART10G00370, OBART02G22760, OBART09G03770, OBART03G11780, OBART02G03160, OBART02G30050, OBART03G38460, OBART10G03550, OBART11G07850, OBART01G01530, OBART12G04050, OBART04G13620, OBART09G17290, OBART05G00440, OBART02G04600, OBART07G27050, OBART06G19680, OBART01G28950, OBART02G10610, OBART11G23130, OBART12G03540,
OBART04G20400, OBART12G03010, OBART07G08500, OBART02G35680, OBART03G08300, OBART02G06770, OBART11G16520, OBART01G31930, OBART08G01720, OBART05G10540, OBART01G05230, OBART02G12950, OBART05G05290, OBART07G06030, OBART03G04240, EPlOBAG00000002648, OBART10G09090, OBART03G19010, OBART07G20750, OBART08G18800, OBART05G19760, OBART08G03050, OBART07G14090, OBART03G32020, OBART03G14680,
OBART12G18850, OBART01G04040, OBART01G34540, OBART05G11540, OBART06G09010, OBART06G17550, OBART05G13290, OBART09G06420, OBART02G08680, OBART08G13740, OBART11G07000, OBART05G06450, OBART12G09360, OBART06G13900, OBART03G00730, OBART07G08010, OBART11G00170, OBART04G21400, OBART06G11940, OBART02G17590, OBART02G25290, EPlOBAG00000000244, OBART01G28490, OBART08G15590, OBART10G08890,
OBART02G03430, OBART10G03770, OBART01G21110, OBART06G02600, EPlOBAG00000002199, OBART03G28870, OBART03G13710, OBART01G07480, OBART06G19280, OBART03G04400, OBART09G13130, OBART07G18990, OBART04G04760, OBART03G34990, OBART03G07530, OBART11G16040, OBART01G34070, OBART11G05930, OBART04G15810, EPlOBAG00000002211, OBART06G20940, OBART01G43380, OBART10G08720, OBART01G05080, OBART11G02090,
OBART10G12140, OBART11G13910, OBART02G03460, OBART06G12760, OBART10G14120, OBART04G29490, OBART03G07690, OBART12G19430, OBART02G10560, OBART06G22490, OBART05G25610, OBART02G16760, OBART10G07660, OBART01G20660, OBART06G04100, OBART03G07240, OBART01G23730, OBART05G05090, OBART06G01000, OBART09G15430, OBART03G02050, OBART11G09100, OBART06G05010, OBART03G04420, OBART02G03750,
OBART03G37480, OBART12G04520, OBART01G05540, OBART06G06670, OBART06G13350, OBART04G29930, OBART03G16860, OBART07G18580, OBART02G32220, OBART04G01870, OBART05G01350, OBART07G10230, OBART09G00640, OBART03G18770, OBART03G16960, OBART03G36810, OBART08G03780, OBART09G15380, OBART08G16930, OBART12G02260, OBART02G27370, OBART12G07870, OBART11G02490, OBART07G26940, OBART02G01940,
OBART06G05890, OBART09G03200, OBART03G27020, OBART03G33950, OBART04G17640, OBART09G07190, OBART07G00110, OBART06G04570, OBART10G19140, OBART05G15080, OBART01G29450, OBART03G39500, OBART02G07410, OBART11G13480, OBART08G19140, OBART02G19670, OBART03G31810, OBART10G04190, OBART02G20090, OBART07G12150, OBART11G12930, OBART06G25570, OBART02G14080, OBART02G10670, OBART09G19170,
OBART06G28040, OBART04G10100, OBART03G38370, OBART07G18770, OBART07G10450, OBART03G01150, OBART07G06630, OBART03G11470, OBART10G02270, OBART02G00460, OBART07G15750, OBART01G17610, OBART04G08030, OBART12G03290, OBART02G02080, OBART01G05530, OBART02G35150, OBART03G41730, OBART10G10880, OBART11G04360, OBART09G15770, OBART02G04090, EPlOBAG00000001921, OBART08G12800, OBART01G13730,
OBART11G20100, OBART12G19520, OBART02G04470, OBART05G21610, OBART07G12910, OBART01G38610, OBART07G21300, OBART01G04500, OBART02G20700, OBART09G08960, OBART11G08370, OBART01G36570, OBART09G14690, OBART12G03420, OBART03G41110, OBART09G16440, OBART01G25780, OBART08G14490, OBART08G11920, OBART05G03580, OBART02G10840, OBART02G14150, OBART01G44540, OBART07G20510, OBART03G38710,
OBART03G00860, OBART12G15370, OBART01G12080, OBART06G08710, OBART03G30410, OBART01G42010, OBART03G27640, OBART01G43060, OBART01G23680, OBART03G01540, OBART01G32940, OBART02G01200, OBART06G15820, OBART04G08520, OBART10G14540, OBART09G01500, OBART03G33250, OBART05G14500, OBART09G08420, OBART02G32010, OBART12G09330, OBART08G19380, OBART01G35490, OBART11G19980, OBART08G22520,
OBART10G06730, OBART06G27520, OBART06G22700, OBART06G07920, OBART03G34230, OBART10G02400, OBART04G17210, OBART06G23060, OBART10G18420, OBART02G24090, OBART08G17690, OBART02G28490, OBART08G14660, OBART04G17790, OBART01G27640, OBART07G01300, OBART09G12500, MED4, OBART11G15110, OBART09G01630, OBART03G05440, OBART11G01230, OBART03G11900, OBART01G09570, OBART06G02580,
OBART04G13470, OBART01G09100, OBART03G36880, OBART09G04100, OBART01G12610, OBART06G24740, OBART02G38360, OBART06G05440, OBART01G37390, OBART06G15740, OBART08G19940, OBART02G15120, OBART09G17060, OBART04G28860, OBART07G19380, OBART04G25030, OBART05G09070, OBART01G08360, OBART07G25820, OBART01G12290, OBART01G40760, OBART04G06380, EPlOBAG00000002171, OBART08G14070, OBART06G00020,
OBART01G03710, OBART10G15930, OBART03G02820, OBART07G02960, OBART11G06130, OBART03G40310, OBART12G14940, OBART01G40930, OBART09G16760, OBART03G29680, OBART06G07140, OBART10G18980, OBART04G26230, OBART10G15540, OBART07G06190, OBART02G31190, OBART02G27900, OBART04G15660, OBART07G07860, OBART04G10850, OBART02G06510, OBART11G14580, OBART02G35520, OBART07G03050, OBART12G13170,
OBART01G39490, OBART03G14470, OBART05G25370, OBART06G05840, OBART02G01900, OBART08G21950, OBART03G19840, OBART05G25780, OBART03G07770, OBART04G01340, OBART05G25470, OBART04G21210, OBART02G24140, OBART07G07430, OBART03G36000, OBART12G08650, OBART05G22580, OBART04G05060, OBART01G16210, OBART03G01420, OBART04G18730, OBART11G18730, OBART12G17420, OBART01G33000, OBART02G06890,
OBART02G11510, OBART01G40350, OBART07G05040, OBART01G03730, OBART01G40410, OBART09G10530, OBART05G05460, OBART02G01690, OBART02G12690, OBART11G03540, OBART04G13710, OBART01G28810, OBART08G01280, OBART08G19650, OBART10G14780, OBART05G02320, OBART05G17660, OBART08G08240, OBART01G16430, OBART01G37030, EPlOBAG00000001928, OBART07G07260, OBART06G19660, OBART03G30560, OBART09G08000,
OBART05G08610, OBART06G18490, OBART03G08780, OBART03G03500, OBART07G05270, OBART12G05530, OBART12G02900, OBART05G24950, OBART05G18800, OBART04G10960, OBART11G05610, OBART09G11660, OBART10G09170, OBART02G17830, OBART05G02890, OBART02G28360, OBART04G14880, OBART03G22280, OBART12G14630, OBART06G19140, OBART05G10740, OBART10G14150, OBART06G05400, OBART04G01380, EPlOBAG00000002429,
OBART04G26470, OBART08G01000, OBART07G16000, OBART01G17020, OBART03G30790, OBART12G00060, OBART12G17910, OBART03G34120, OBART10G18510, OBART08G11860, OBART12G09560, OBART03G33210, OBART07G18830, OBART12G06200, OBART09G16820, OBART08G16040, OBART04G28040, OBART12G19780, OBART01G22230, OBART01G42050, OBART08G10290, OBART02G38380, OBART02G32790, OBART05G06080, OBART01G29890,
OBART07G10010, OBARTa0025D24.13, OBART02G19440, OBART12G18530, OBART04G23860, OBART05G14370, OBART01G03570, OBART05G18280, OBART02G01100, OBART08G15780, OBART08G05430, OBART04G26150, OBART11G06230, OBART06G19420, OBART07G18800, OBART09G07700, OBART04G00490, OBART02G07300, OBART07G04760, OBART09G10110, OBART12G13640, OBART02G28330, OBART04G23110, OBART11G20140, OBART05G27310,
OBART09G03110, OBART08G10860, OBART02G00790, OBART03G19530, OBART11G03940, OBART01G34990, OBART04G23410, OBART12G17840, OBART08G16190, OBART08G23470, OBART08G12250, OBART08G03510, OBART12G03020, OBART08G06960, OBART07G17550, OBART01G26550, OBART04G23870, OBART09G01860, OBART06G27450, OBART10G00820, OBART06G02960, OBART05G14610, OBART06G06400, OBART09G17660, OBART04G29120,
OBART02G14680, OBART02G17170, GCP1, OBART02G11100, OBART03G39630, OBART05G08220, OBART05G07990, OBART05G27770, OBART11G03900, OBART12G11540, OBART02G04730, OBART03G08280, OBART07G04900, OBART11G05420, OBART03G19400, OBART11G01790, OBART02G22770, OBART02G18520, OBART12G00470, OBART06G05170, OBART10G10180, OBART04G30120, OBART07G23920, OBART06G09910, OBART11G01760,
OBART04G07150, OBART11G13320, OBART02G12810, OBART11G20320, OBART01G16350, OBART03G17350, OBART07G17800, OBART03G09370, OBART05G12310, OBART01G06500, OBART09G15070, OBART02G09340, OBART02G18250, OBART01G40360, OBART07G21000, EPlOBAG00000001333, OBART05G20980, OBART02G01590, OBART07G09670, OBART03G26180, OBART02G22210, OBART01G13760, OBART04G06840, OBART04G15790, OBART02G11760,
OBART04G13280, OBART08G09640, OBART08G22820, OBART06G25050, OBART01G03150, OBART01G08190, OBART05G08640, OBART07G04640, OBART05G20770, OBART06G09840, OBART06G06270, OBART11G18330, OBART07G24360, OBART10G08450, OBART02G24320, OBART03G38200, OBART07G09980, OBART03G31700, OBART10G09250, OBART03G38230, OBART04G25260, OBART01G06220, OBART04G15800, OBART04G28960, OBART05G19950,
OBART04G03160, OBART03G41450, OBART01G01340, OBART09G15350, OBART05G28070, OBART01G09050, OBART05G13120, OBART02G21130, OBART03G38040, OBART03G16510, OBART04G13550, OBART06G04910, OBART06G13110, OBART03G00370, OBART05G28110, OBART01G41760, OBART09G15540, OBART04G20260, OBART03G06010, OBART04G14330, OBART07G00260, OBART09G08720, OBART03G21600, OBART02G24530, OBART07G03080,
OBART06G15170, OBART01G06610, OBART08G09780, OBART09G15900, OBART09G01350, OBART01G09280, OBART06G11120, OBART10G19570, OBART07G05860, OBART11G08380, OBART02G11260, OBART06G21310, OBART11G04160, OBART09G01840, OBART05G19340, OBART06G08100, OBART01G38140, OBART11G21190, OBART03G04500, OBART02G08030, OBART05G21600, OBART01G01350, OBART03G08670, OBART07G23530, OBART01G24310,
OBART05G13730, OBART11G10500, OBART12G00020, OBART04G28180, OBART06G06650, OBART05G20360, OBART09G17560, OBART06G15320, OBART12G05410, OBART02G03470, OBART10G09810, OBART05G04180, OBART05G01880, OBART05G13500, OBART11G16570, OBART06G20180, OBART10G00550, OBART01G21240, OBART07G15800, OBART05G23410, OBART04G17160, OBART04G21290, OBART01G27220, OBART11G20960, OBART07G18530,
OBART03G15220, OBART07G27020, OBART03G10070, OBART05G01960, OBART05G14960, OBART03G10060, OBART08G18250, OBART03G34520, OBART09G09260, OBART07G01600, OBART10G15290, OBART10G12410, OBART03G11280, OBART12G13010, OBART09G02880, OBART02G02480, OBART05G23550, OBART11G13640, OBART04G12370, OBART01G15550, OBART05G26560, OBART03G07610, OBART08G03660, OBART09G13350, OBART10G16090,
OBART12G13530, OBART09G15320, OBART05G21570, OBART06G23330, OBART12G10730, OBART02G26150, OBART03G17030, OBART01G33360, OBART03G17820, EPlOBAG00000002639, OBART06G02190, OBART09G08680, OBART08G08490, OBART11G17760, OBART01G07140, OBART06G09480, OBART03G27720, OBART03G26800, OBART01G32720, OBART08G17970, OBART06G05450, OBART10G11300, OBART11G11300, OBART05G10720, OBART01G14170,
OBART01G09920, OBART01G35450, OBART11G19840, OBART02G21440, OBART01G44140, OBART10G12430, OBART01G38410, OBART11G17350, OBART11G16360, OBART03G26390, OBART11G01660, OBART03G18550, OBART09G07120, OBART06G01200, OBART04G13110, OBART03G04900, OBART04G09670, OBART04G11510, OBART05G01630, OBART01G00980, OBART01G43140, OBART10G09120, OBART02G26910, OBART06G25310, OBART02G37420,
OBART01G26590, OBART06G26740, OBART01G26040, OBART03G32810, OBART07G25440, OBART06G10640, OBART02G18160, OBART02G19800, OBART11G21010, OBART03G37660, OBART03G27980, OBART02G23800, OBART12G09460, OBART08G05270, OBART04G23190, OBART09G16520, OBART01G05370, OBART11G07610, OBART02G18450, OBART11G19220, OBART04G06870, OBART06G14370, OBART10G05310, OBART03G03570, OBART06G01140,
OBART02G32380, OBART12G01120, OBART03G31330, OBART04G12070, OBART04G28020, OBART11G10970, OBART11G04510, OBART09G13200, OBART04G24370, OBART02G09620, OBART06G27130, OBART03G29050, OBART03G26370, OBART01G05830, OBART03G05810, OBART08G20000, OBART07G05890, OBART05G17990, OBART01G43650, EPlOBAG00000000077, OBART06G07560, OBART07G11210, OBART03G08660, OBART08G02810, OBART06G20280,
OBART02G20040, OBART02G17910, OBART02G07950, OBART11G04220, OBART08G10690, OBART08G15680, OBART01G13270, OBART08G22170, OBART03G40700, OBART01G24600, OBART01G22360, OBART01G08160, OBART02G33650, OBART01G09150, OBART08G16000, OBART01G12110, OBART01G23000, OBART06G10160, OBART09G19790, OBART01G25420, OBART07G05170, OBART05G21550, OBART08G20920, OBART01G29740, OBART01G26080,
OBART12G08170, OBART01G08790, OBART06G09180, OBART12G14830, OBART06G20770, EPlOBAG00000001950, OBART03G02950, OBART02G23370, OBART03G24480, OBART01G34430, OBART02G34760, OBART08G05540, OBART12G01980, OBART09G14670, OBART01G27940, OBART04G16220, OBART10G11270, OBART03G21150, OBART05G20760, OBART03G03970, OBART04G17180, OBART04G25290, OBART01G15360, OBART09G10360, OBART06G13400,
OBART08G10280, OBART03G08360, OBART06G01530, OBART11G21170, OBART01G20490, OBART08G02180, OBART02G19740, OBART01G23020, OBART09G07340, OBART02G04800, OBART01G33940, OBART01G37040, OBART10G10150, OBART06G14730, OBART12G19700, OBART06G20430, OBART02G02360, OBART08G03070, OBART11G01390, OBART12G00860, OBART03G23090, OBART02G17520, OBART06G06150, OBART09G04270, OBART04G18410,
OBART02G36290, OBART03G37910, OBART02G29710, OBART09G11200, OBART03G39980, OBART03G18020, OBART01G09930, OBART07G25990, OBART03G37760, OBART06G17170, OBART01G06580, OBART12G04820, OBART03G05950, OBART09G18330, OBART06G05330, EPlOBAG00000000348, OBART03G24850, OBART08G03030, OBART02G23000, OBART03G32760, OBART01G35030, OBART02G17040, OBART11G08310, OBART09G10490, OBART01G11560,
OBART06G24850, OBART04G24610, OBART03G07990, OBART07G12010, OBART06G05250, OBART09G05770, OBART08G02750, OBART11G18990, OBART02G11150, OBART10G00110, OBART06G24080, OBART03G04000, OBART07G16330, OBART06G21070, OBART05G05110, OBART05G15930, OBART03G15880, OBART07G27010, OBART07G21100, OBART03G05250, OBART04G28470, OBART10G09350, OBART05G13320, OBART12G19790, OBART03G12010,
OBART10G19400, OBART02G14560, OBART05G26080, OBART01G08480, OBART04G28540, OBART09G06450, OBART03G36080, OBART01G39940, OBART02G07080, OBART02G09640, OBART02G21830, OBART04G13210, OBART08G10790, OBART02G37740, OBART02G27120, OBART01G20160, OBART04G28530, OBART11G06240, OBART06G04450, OBART08G07780, OBART01G03840, OBART03G40190, OBART08G20210, OBART08G22230, OBART08G15130,
OBART08G02130, OBART06G19560, OBART04G12500, OBART08G04730, OBART08G20530, OBART03G23060, OBART01G11080, OBART03G16350, OBART07G21070, OBART03G16190, OBART05G07840, OBART04G09040, OBART01G02160, OBART02G13250, OBART02G18560, OBART03G04170, OBART10G12640, OBART04G29620, OBART11G17700, OBART09G10180, OBART07G26130, OBART12G09140, OBART08G13780, OBART11G03300, OBART11G05830,
OBART12G13340, OBART06G02220, OBART06G05690, OBART03G41890, OBART06G16110, OBART05G05630, OBART02G30520, OBART01G40800, OBART12G15990, OBART11G21700, OBART03G19660, OBART11G01210, OBART10G14270, OBART03G35770, OBART06G01020, OBART04G30660, OBART04G00980, OBART07G23330, OBART03G00820, OBART06G26580, OBART12G04650, OBART06G22210, OBART03G29720, OBART04G11600, OBART08G02170,
OBART09G17470, OBART09G12800, OBART01G11820, OBART02G16930, OBART03G33990, OBART10G12810, OBART05G04550, OBART11G13500, OBART02G37950, OBART02G20350, OBART07G01980, OBART03G07300, OBART08G18830, OBART05G23030, OBART09G19600, OBART08G23850, OBART02G01540, OBART03G29510, OBART05G16460, OBART01G23440, OBART07G17610, OBART04G21520, OBART02G21490, OBART02G18600, OBART11G04920,
OBART06G28110, OBART06G07150, OBART02G21840, OBART03G07170, OBART03G28580, OBART03G35780, OBART11G16580, OBART01G21970, OBART07G01700, OBART07G19990, OBART05G10160, OBART03G36260, OBART04G12770, OBART12G07800, OBART05G16770, OBART01G44470, OBART03G38550, OBART07G22830, RBCS, OBART06G17910, OBART07G09210, OBART07G03310, OBART02G17390, OBART04G04500, OBART09G07900,
OBART07G20720, OBART09G19260, OBART06G12150, OBART04G11490, EPlOBAG00000001735, OBART07G22320, OBART01G18830, OBART03G12060, OBART12G19670, OBART01G12890, OBART03G17840, OBART03G11430, OBART01G34140, OBART10G17900, OBART04G10820, OBART11G14240, OBART02G17730, OBART08G18860, OBART03G25140, OBART09G13410, OBART04G04170, OBART07G08590, EPlOBAG00000001416, OBART10G01400, OBART11G01670,
OBART09G07350, EPlOBAG00000000226, OBART08G21220, OBART08G10870, OBART06G22730, OBART03G01250, OBART01G39090, OBART04G29280, OBART11G21960, EPlOBAG00000000483, OBART06G07610, OBART09G18030, OBART03G11170, OBART04G18460, OBART07G11100, OBART01G29060, OBART05G08820, OBART10G07930, OBART03G14210, OBART02G24190, OBART04G28750, EPlOBAG00000000076, OBART10G14890, OBART03G18070, OBART05G26930,
OBART09G16540, OBART06G21630, OBART08G07690, OBART06G05570, OBART11G08550, OBART03G30510, OBART05G16160, OBART02G22740, OBART01G38210, OBART02G34400, OBART06G19800, OBART04G17100, OBART11G03510, OBART02G33900, OBART02G03220, OBART05G06170, OBART04G01400, OBART02G31980, OBART03G17930, OBART11G04720, OBART03G37850, OBART03G14280, OBART05G07080, OBART05G01970, OBART12G18440,
OBART10G15260, OBART11G06310, OBART01G05040, OBART03G28160, OBART06G06360, OBART10G01740, OBART03G39840, OBART04G30820, OBART05G18550, OBART09G04690, OBART03G38880, OBART11G05380, OBART04G30700, OBART07G10950, OBART04G23740, OBART05G19490, OBART04G25500, OBART08G09990, EPlOBAG00000001636, OBART10G08740, OBART04G25750, OBART03G40460, OBART01G15830, OBART03G26700, OBART01G38650,
OBART01G37150, OBART11G17850, OBART12G18680, OBART03G03870, OBART09G02620, OBART02G24180, OBART04G05750, OBART08G14890, OBART10G14110, OBART11G13240, OBART04G28290, OBART10G05650, OBART11G21080, OBART03G35450, OBART03G35880, OBART03G32480, OBART08G00200, OBART10G01080, OBART06G01810, EPlOBAG00000002196, OBART11G18670, OBART12G03160, OBART07G26680, OBART11G12490, OBART01G16070,
OBART04G13570, OBART04G17970, OBART07G21040, OBART07G03720, OBART01G09310, EPlOBAG00000002743, OBART04G28060, OBART02G27910, OBART02G03400, OBART06G11350, OBART03G27010, OBART03G17080, OBART12G17740, OBART07G07110, OBART05G00370, OBART01G42520, OBART03G15250, OBART04G14520, OBART03G34870, OBART01G05220, OBART01G29030, OBART01G35630, OBART04G18930, OBART06G25210, OBART02G08820,
OBART09G20070, OBART01G41310, OBART11G14570, OBART10G16530, OBART01G33100, OBART02G29830, OBART03G23400, OBART08G18410, OBART02G31070, OBART08G06640, OBART01G37950, OBART11G04180, OBART10G12580, OBART06G27940, EPlOBAG00000000263, OBART05G03700, OBART02G14310, OBART07G12180, OBART05G14710, OBART09G11630, OBART11G14820, OBART02G17670, OBART11G10770, OBART01G17080, EPlOBAG00000002260,
OBART06G21060, OBART05G26110, OBART10G01380, OBART03G26660, OBART12G16790, OBART07G03560, OBART05G14520, OBART03G21410, OBART02G14330, OBART05G10110, OBART06G12260, OBART06G05810, OBART09G07420, OBART12G02090, OBART12G00660, OBART02G38100, OBART01G44740, OBART06G15220, OBART09G07410, OBART08G01780, OBART09G15660, OBART01G15320, OBART07G15560, OBART06G23340, OBART02G26450,
OBART04G18270, OBART05G06330, OBART03G25970, OBART12G10890, OBART07G16300, OBART01G09520, OBART05G27550, OBART04G16800, OBART04G22730, OBART06G22600, OBART09G08300, OBART02G29330, OBART01G06300, EPlOBAG00000002178, OBART06G24190, OBART07G21170, OBART07G06310, OBART03G38720, OBART02G27480, OBART02G24460, OBART09G18080, OBART07G00210, OBART09G18490, OBART12G08190, OBART03G12750,
OBART06G13050, OBART03G20420, OBART02G25380, OBART12G13730, OBART11G07700, OBART01G30980, OBART04G12010, OBART01G01550, OBART09G18910, OBART04G26310, OBART01G31610, OBART07G24440, OBART11G08260, OBART01G13240, OBART04G26910, OBART09G08580, OBART01G29610, OBART03G12100, OBART03G30060, OBART04G08360, OBART07G14260, OBART06G26270, OBART09G04700, OBART10G11440, OBART03G20470,
OBART10G04310, OBART08G15690, OBART09G19640, OBART02G05340, OBART06G11010, OBART04G08210, OBART06G16020, OBART03G33010, OBART02G01980, OBART03G01350, OBART01G22130, OBART08G07410, OBART05G03220, OBART07G20020, OBART09G08640, OBART12G12640, OBART04G23440, OBART05G08420, OBART12G04040, OBART09G17140, OBART06G07270, OBART11G21060, OBART07G04630, OBART10G00070, OBART07G05210,
OBART05G00340, OBART11G05670, OBART03G38250, OBART07G04790, OBART03G17770, OBART02G36780, OBART05G27320, EPlOBAG00000001379, OBART06G02540, OBART10G09560, OBART06G07530, OBART06G21440, OBART07G15930, OBART02G21520, OBART12G03300, OBART09G08900, OBART11G21460, OBART07G22060, OBART06G02440, OBART06G10290, OBART10G16680, OBART05G10840, OBART05G15550, OBART05G08530, OBART04G19440,
OBART01G13050, OBART04G29960, OBART03G09010, OBART12G14600, OBART06G03180, OBART04G28810, OBART06G05220, OBART03G00120, OBART02G14960, OBART02G25050, OBART02G25990, OBART11G06860, OBART01G14880, OBART01G32060, OBART01G24570, OBART04G12150, OBART03G13670, OBART05G15810, OBART05G18750, OBART07G16110, OBART03G02280, OBART08G19550, OBART04G27330, OBART01G09290, OBART08G06040,
OBART04G00200, OBART12G01370, OBART11G23470, OBART06G02330, OBART05G01930, OBART12G17650, EPlOBAG00000000470, OBART01G25800, OBART05G09010, OBART02G30650, OBART04G03450, OBART03G27040, OBART10G04600, OBART06G02050, OBART07G07900, OBART06G07500, OBART03G32490, OBART10G04390, OBART03G05820, OBART07G04160, OBART05G17590, OBART12G03560, OBART05G17090, OBART01G34530, OBART01G05510,
OBART08G21400, OBART02G20170, OBART09G00060, OBART10G14530, OBART05G23590, OBART10G07210, OBART11G13080, OBART11G10570, OBART01G01370, OBART09G00490, OBART04G24010, OBART04G16060, OBART02G29950, OBART03G24580, OBART03G10460, OBART06G08610, OBART01G10660, OBART07G18740, OBART04G08640, OBART03G21170, OBART06G14980, OBART06G20530, OBART03G37870, OBART03G24810, OBART11G01500,
OBART02G18740, OBART01G31550, OBART11G16490, OBART03G37120, OBART02G08950, OBART10G00330, OBART01G26010, OBART04G24310, OBART03G31970, OBART01G04410, OBART05G21290, OBART01G31320, OBART05G13080, OBART12G02750, EPlOBAG00000000415, OBART06G10460, OBART12G06620, OBART03G13830, OBART02G29150, OBART08G04070, OBART09G11170, OBART04G16590, OBART07G05670, OBART02G02620, OBART06G26930,
OBART02G26120, OBART08G19580, OBART02G30850, OBART02G26430, OBART11G16680, OBART12G17760, OBART04G12540, OBART04G14620, OBART02G23840, OBART09G05820, OBART08G13860, OBART02G09560, OBART05G16020, OBART02G09990, OBART01G45180, OBART03G25850, OBART02G38190, OBART02G25740, OBART08G17980, OBART11G09650, OBART11G13090, OBART11G03070, OBART02G28720, OBART07G23570, OBART07G00950,
OBART02G18980, OBART02G11410, OBART11G20770, OBART11G13650, OBART07G01110, OBART05G11860, OBART03G01080, OBART07G00790, OBART05G09210, OBART06G18680, OBART03G25130, OBART05G16640, OBART11G07480, OBART01G02890, OBART11G19800, OBART05G26800, OBART05G10200, OBART02G34200, OBART12G06580, OBART01G09120, OBART03G24620, OBART10G13820, OBART12G09710, OBART04G03790, OBART01G08620,
OBART01G35990, OBART05G01390, OBART02G37010, OBART01G28780, OBART12G03670, OBART01G26490, OBART05G04730, OBART10G16320, OBART01G35530, OBART02G10210, OBART12G16980, OBART07G23040, OBART07G03290, OBART08G06750, OBART11G13330, OBART05G02790, OBART05G20560, OBART07G16580, OBART02G22440, OBART04G02020, OBART10G15960, OBART03G31560, OBART02G28050, OBART04G11400, OBART12G14590,
OBART11G07640, OBART07G27140, OBART09G16860, OBART04G27290, OBART11G08180, OBART11G00900, OBART03G15560, OBART12G15190, OBART01G21430, OBART05G08680, OBART05G11840, OBART06G21480, OBART01G42280, OBART02G35050, OBART09G12340, OBART03G38220, OBART01G41030, OBART11G20830, OBART01G20280, OBART01G21370, OBART03G35410, OBART09G13370, OBART09G09740, OBART06G12280, OBART01G22840,
OBART09G00650, OBART07G21990, OBART02G37220, OBART12G09690, OBART04G13580, OBART08G11110, OBART06G16300, OBART05G07630, OBART02G33960, OBART03G04860, OBART07G22150, OBART10G07310, OBART10G13440, OBART02G24890, OBART10G09040, OBART03G34150, OBART06G08650, OBART04G22450, OBART07G04330, OBART09G12840, OBART01G09250, OBART03G13420, OBART03G25350, OBART07G19610, OBART09G17030
